Pathway: Carbon fixation in photosynthetic organisms - Halarcobacter bivalviorum
KEGG pathway hbv00710
Organism: Halarcobacter bivalviorum (Prokaryotes > Bacteria > Campylobacterota > Halarcobacter)
Projected from a reference pathway through KEGG orthologs, so not all of it need apply to this organism.
Class: Metabolism > Energy metabolism

[Reductive pentose phosphate cycle (Calvin cycle) (module M00165, partly present)]
1) CO2 + D-Ribulose 1,5-bisphosphate => 3-Phospho-D-glycerate. Reaction R00024. No gene is listed for this step.
2) 3-Phospho-D-glycerate => 3-Phospho-D-glyceroyl phosphate. ATP + 3-Phospho-D-glycerate <=> ADP + 3-Phospho-D-glyceroyl phosphate (R01512, EC 2.7.2.3). Catalysed by phosphoglycerate kinase: pgk (ABIV_2272).
3) 3-Phospho-D-glyceroyl phosphate => D-Glyceraldehyde 3-phosphate. D-Glyceraldehyde 3-phosphate + Orthophosphate + NAD+ <=> 3-Phospho-D-glyceroyl phosphate + NADH + H+ (R01061, EC 1.2.1.12). Catalysed by glyceraldehyde 3-phosphate dehydrogenase (phosphorylating): gapA (ABIV_2273).
4) D-Glyceraldehyde 3-phosphate <=> Glycerone phosphate (R01015, EC 5.3.1.1). Catalysed by triosephosphate isomerase (TIM): tpiA (ABIV_2271).
5) D-Glyceraldehyde 3-phosphate + Glycerone phosphate => D-Fructose 1,6-bisphosphate. D-Fructose 1,6-bisphosphate <=> Glycerone phosphate + D-Glyceraldehyde 3-phosphate (R01068, EC 4.1.2.13). Catalysed by fructose-bisphosphate aldolase, class II: fbaA (ABIV_2115).
6) D-Fructose 1,6-bisphosphate => D-Fructose 6-phosphate. D-Fructose 1,6-bisphosphate + H2O <=> D-Fructose 6-phosphate + Orthophosphate (R00762, EC 3.1.3.11). Catalysed by fructose-1,6-bisphosphatase I: fbp1 (ABIV_1308), fbp2 (ABIV_2301).
7) D-Fructose 6-phosphate + D-Glyceraldehyde 3-phosphate <=> D-Erythrose 4-phosphate + D-Xylulose 5-phosphate (R01067, EC 2.2.1.1). Catalysed by transketolase: tkt (ABIV_2403).
8) D-Erythrose 4-phosphate + Glycerone phosphate => Sedoheptulose 1,7-bisphosphate. Sedoheptulose 1,7-bisphosphate <=> Glycerone phosphate + D-Erythrose 4-phosphate (R01829, EC 4.1.2.13). Catalysed by fructose-bisphosphate aldolase, class II: fbaA.
9) From the product of step 7: D-Erythrose 4-phosphate + D-Fructose 6-phosphate => Sedoheptulose 7-phosphate + D-Glyceraldehyde 3-phosphate. Sedoheptulose 7-phosphate + D-Glyceraldehyde 3-phosphate <=> D-Erythrose 4-phosphate + D-Fructose 6-phosphate (R08575, EC 2.2.1.2). Catalysed by transaldolase: tal (ABIV_2360).
10) From the product of step 8: Sedoheptulose 1,7-bisphosphate => Sedoheptulose 7-phosphate. Reaction R01845. No gene is listed for this step.
11) Sedoheptulose 7-phosphate + D-Glyceraldehyde 3-phosphate <=> D-Ribose 5-phosphate + D-Xylulose 5-phosphate (R01641, EC 2.2.1.1). Catalysed by transketolase: tkt.
12) D-Ribose 5-phosphate <=> D-Ribulose 5-phosphate (R01056, EC 5.3.1.6). Catalysed by ribose 5-phosphate isomerase B: rpiB (ABIV_1805).
13) From the product of step 11: D-Xylulose 5-phosphate => D-Ribulose 5-phosphate. D-Ribulose 5-phosphate <=> D-Xylulose 5-phosphate (R01529, EC 5.1.3.1). Catalysed by ribulose-phosphate 3-epimerase: rpe (ABIV_1662).
14) D-Ribulose 5-phosphate => D-Ribulose 1,5-bisphosphate. Reaction R01523. No gene is listed for this step.

[Further reactions]
- Oxaloacetate => (S)-Malate. (S)-Malate + NAD+ <=> Oxaloacetate + NADH + H+ (R00342, EC 1.1.1.37). Catalysed by malate dehydrogenase: mdh (ABIV_1478).
- Oxaloacetate => Phosphoenolpyruvate. ATP + Oxaloacetate <=> ADP + Phosphoenolpyruvate + CO2 (R00341, EC 4.1.1.49). Catalysed by phosphoenolpyruvate carboxykinase (ATP): pckA (ABIV_1300).
- (S)-Malate <=> Pyruvate + CO2. (S)-Malate + NADP+ <=> Pyruvate + CO2 + NADPH + H+ (R00216, EC 1.1.1.40). Catalysed by malate dehydrogenase (oxaloacetate-decarboxylating)(NADP+): maeA (ABIV_1229).
